Tryptophan metabolism in Nesterenkonia massiliensis NP1
Subsystem of AGORA2 Nesterenkonia massiliensis NP1, a genome-scale metabolic model of Nesterenkonia massiliensis NP1, version 2.01. It holds 9 reactions and 7 genes.
Reactions are grouped by the subsystem they have in other AGORA2 strains.

- 2 Acetyl-CoA <=> Acetoacetyl-CoA + Coenzyme A in the cytoplasm. Acetyl Coenzyme A C-Acetyltransferase (EC 2.3.1.9), encoded by TX78_RS06945 or TX78_RS06945.
- chorismate + L-glutamine => anthranilate + L-glutamate + proton + Pyruvate in the cytoplasm. anthranilate synthase (EC 4.1.3.27), encoded by TX78_RS08890 and TX78_RS01325.
- anthranilate + 5-Phospho-alpha-D-ribose 1-diphosphate => Diphosphate + N-(5-Phospho-D-ribosyl)anthranilate in the cytoplasm. anthranilate phosphoribosyltransferase (EC 2.4.2.18), encoded by TX78_RS00545.
- N-(5-Phospho-D-ribosyl)anthranilate <=> 1-(2-Carboxyphenylamino)-1-deoxy-D-ribulose 5-phosphate in the cytoplasm. phosphoribosylanthranilate isomerase (EC 5.3.1.24), no gene assigned.
- 1-(2-Carboxyphenylamino)-1-deoxy-D-ribulose 5-phosphate + proton => C-(3-Indolyl)-glycerol 3-phosphate + Carbon dioxide + Water in the cytoplasm. indole-3-glycerol-phosphate synthase (EC 4.1.1.48), encoded by TX78_RS01300.
- C-(3-Indolyl)-glycerol 3-phosphate + L-serine => Glyceraldehyde 3-phosphate + Water + L-tryptophan in the cytoplasm. tryptophan synthase (indoleglycerol phosphate) (EC 4.2.1.20), encoded by TX78_RS01290 and TX78_RS01295.
- C-(3-Indolyl)-glycerol 3-phosphate <=> Glyceraldehyde 3-phosphate + Indole in the cytoplasm. (1S,2R)-1-C-(indol-3-yl)glycerol 3-phosphate (EC 4.2.1.20), encoded by TX78_RS01290 and TX78_RS01295.
- Indole + L-serine => Water + L-tryptophan in the cytoplasm. tryptophan synthase (indole) (EC 4.2.1.122, 4.2.1.20), encoded by TX78_RS01295 and TX78_RS01290.
- chorismate + Ammonium => anthranilate + Water + proton + Pyruvate in the cytoplasm. anthranilate synthase 2 (EC 4.1.3.27), encoded by TX78_RS08890 and TX78_RS01325.

Genes: TX78_RS06945, TX78_RS00545, TX78_RS08890, TX78_RS01325, TX78_RS01300, TX78_RS01290, TX78_RS01295